Lacticaseibacillus paracasei FMT2

Carbohydrate-active enzymes of this genome, by CAZy family (locus or protein name [GenBank protein]).
Taxonomy ID: 1597
Lineage: cellular organisms; Bacteria; Bacillati; Bacillota; Bacilli; Lactobacillales; Lactobacillaceae; Lacticaseibacillus
Glycoside Hydrolases (GH) in 41 proteins; GlycosylTransferases (GT) in 38 proteins; Polysaccharide Lyases (PL) in 2 proteins; Carbohydrate Esterases (CE) in 3 proteins; Carbohydrate-Binding Modules (CBM) in 6 proteins

GH1 (3): ACETQL_07945 [XGJ02045.1]; ACETQL_06160 [XGJ04331.1]; ACETQL_10390 [XGJ02496.1]
GH3 (2): ACETQL_14610 (BglX) [XGJ04675.1]; ACETQL_00895 [XGJ03373.1]
GH4 (1): ACETQL_10590 [XGJ02534.1]
GH13 (6): ACETQL_10460 [XGJ02509.1]; ACETQL_13770 [XGJ04579.1]; ACETQL_00520 (TreC) [XGJ03304.1]; ACETQL_07135 [XGJ04507.1]; ACETQL_02230 [XGJ03590.1]; ACETQL_07545 [XGJ01971.1]
GH20 (1): ACETQL_13135 [XGJ03012.1]
GH23 (1): ACETQL_09315 [XGJ02305.1]
GH25 (3): ACETQL_14615 (fragment) [XGJ04676.1]; ACETQL_02685 [XGJ03671.1]; ACETQL_13705 [XGJ03113.1]
GH25+CBM50+CBM50 (1): ACETQL_14935 [XGJ04714.1]
GH29 (3): ACETQL_10950 [XGJ02603.1]; ACETQL_06360 [XGJ04366.1]; ACETQL_10360 [XGJ02490.1]
GH31 (1): ACETQL_13760 [XGJ03124.1]
GH31+CBM32 (1): ACETQL_11085 [XGJ02628.1]
GH32 (2): ACETQL_07555 [XGJ01973.1]; ACETQL_13625 [XGJ03097.1]
GH35 (1): ACETQL_13160 [XGJ03016.1]
GH36 (2): ACETQL_02515 [XGJ03640.1]; ACETQL_07425 [XGJ01951.1]
GH38 (1): ACETQL_10405 [XGJ02499.1]
GH65 (1): ACETQL_02240 [XGJ03591.1]
GH73 (1): ACETQL_02865 [XGJ03705.1]
GH88 (1): ACETQL_10515 [XGJ02519.1]
GH125 (1): ACETQL_10400 [XGJ02498.1]
GH136 (1): ACETQL_10475 [XGJ04556.1]
GH170 (2): ACETQL_11290 [XGJ02669.1]; ACETQL_07405 [XGJ01947.1]
GHnc (4): ACETQL_00030 [XGJ03232.1]; ACETQL_11990 [XGJ02797.1]; ACETQL_14880 [XGJ04629.1]; ACETQL_13795 [XGJ03130.1]
GT2 (12): ACETQL_06995 [XGJ04481.1]; ACETQL_12960 [XGJ02982.1]; ACETQL_02765 [XGJ03686.1]; ACETQL_07280 [XGJ01923.1]; ACETQL_07025 [XGJ04486.1]; ACETQL_00930 [XGJ03380.1]; ACETQL_00725 [XGJ03343.1]; ACETQL_07270 [XGJ01921.1]; ACETQL_07050 [XGJ04491.1]; ACETQL_02835 [XGJ03699.1]; ACETQL_10565 [XGJ02529.1]; ACETQL_07265 [XGJ01920.1]
GT4 (12): ACETQL_11490 [XGJ02707.1]; ACETQL_07275 [XGJ01922.1]; ACETQL_04965 [XGJ04108.1]; ACETQL_01650 [XGJ03488.1]; ACETQL_01655 [XGJ03489.1]; ACETQL_04980 [XGJ04111.1]; ACETQL_06990 [XGJ04480.1]; ACETQL_01790 [XGJ03509.1]; ACETQL_07255 [XGJ01918.1]; ACETQL_01795 [XGJ03510.1]; ACETQL_04975 [XGJ04110.1]; ACETQL_02945 [XGJ03720.1]
GT5 (1): ACETQL_07145 (GlgA) [XGJ04509.1]
GT8 (2): ACETQL_02505 [XGJ03638.1]; ACETQL_02500 [XGJ03637.1]
GT28 (1): ACETQL_03605 (MurG) [XGJ03846.1]
GT32 (1): ACETQL_07045 [XGJ04490.1]
GT35 (1): ACETQL_07140 [XGJ04508.1]
GT51 (3): ACETQL_05905 [XGJ04283.1]; ACETQL_01410 [XGJ03468.1]; ACETQL_04625 [XGJ04044.1]
GT113 (2): ACETQL_02805 [XGJ03694.1]; ACETQL_02800 [XGJ03693.1]
GT119 (2): ACETQL_03805 [XGJ04528.1]; ACETQL_03160 [XGJ03760.1]
GT122 (1): ACETQL_06970 [XGJ04476.1]
PL8 (1): ACETQL_10600 [XGJ02536.1]
PL12 (1): ACETQL_10485 [XGJ02513.1]
CE4 (1): ACETQL_06960 [XGJ04474.1]
CE9 (2): ACETQL_13155 (NagA) [XGJ03015.1]; ACETQL_06310 (NagA) [XGJ04357.1]
CBM48+GH13 (1): ACETQL_07160 (GlgB) [XGJ04512.1]
CBM50 (3): ACETQL_14775 [XGJ04609.1]; ACETQL_06765 [XGJ04436.1]; ACETQL_04090 [XGJ03940.1]